# Vesicle trafficking > retrograde trafficking > vesicle tethering > COG tethering complex

Organism: Solanum tuberosum
Source: MapMan bin assignment (Mercator4 v7, UniTato)

Vesicle trafficking > retrograde trafficking > vesicle tethering > COG tethering complex > component *(COG1) (1):
Soltu.DM.03G035400

Vesicle trafficking > retrograde trafficking > vesicle tethering > COG tethering complex > component *(COG2) (1):
Soltu.DM.08G001880

Vesicle trafficking > retrograde trafficking > vesicle tethering > COG tethering complex > component *(COG3) (2):
Soltu.DM.04G004530, Soltu.DM.07G006400

Vesicle trafficking > retrograde trafficking > vesicle tethering > COG tethering complex > component *(COG4) (1):
Soltu.DM.07G022390

Vesicle trafficking > retrograde trafficking > vesicle tethering > COG tethering complex > component *(COG5) (1):
- Soltu.DM.10G003370

Vesicle trafficking > retrograde trafficking > vesicle tethering > COG tethering complex > component *(COG6) (1):
- Soltu.DM.08G020310

Vesicle trafficking > retrograde trafficking > vesicle tethering > COG tethering complex > component *(COG7) (1):
- Soltu.DM.05G006460

Vesicle trafficking > retrograde trafficking > vesicle tethering > COG tethering complex > component *(COG8) (1):
- Soltu.DM.01G027020

Identifier: 22.2.3.1
Parent bin: Vesicle trafficking > retrograde trafficking > vesicle tethering
Child terms with annotated genes: Vesicle trafficking > retrograde trafficking > vesicle tethering > COG tethering complex > component *(COG1) (1); Vesicle trafficking > retrograde trafficking > vesicle tethering > COG tethering complex > component *(COG2) (1); Vesicle trafficking > retrograde trafficking > vesicle tethering > COG tethering complex > component *(COG3) (2); Vesicle trafficking > retrograde trafficking > vesicle tethering > COG tethering complex > component *(COG4) (1); Vesicle trafficking > retrograde trafficking > vesicle tethering > COG tethering complex > component *(COG5) (1); Vesicle trafficking > retrograde trafficking > vesicle tethering > COG tethering complex > component *(COG6) (1); Vesicle trafficking > retrograde trafficking > vesicle tethering > COG tethering complex > component *(COG7) (1); Vesicle trafficking > retrograde trafficking > vesicle tethering > COG tethering complex > component *(COG8) (1)
